Vesicle trafficking > post-Golgi trafficking > vesicle tethering > RAB5-RAB7-dependent pathway > RAB5 canonical effector (EREX)
Solanum tuberosum, MapMan bin assignment (PLAZA 5.0)

Identifier: 22.3.4.5.3
Parent bin: Vesicle trafficking > post-Golgi trafficking > vesicle tethering > RAB5-RAB7-dependent pathway

Genes assigned to this bin (1):
- PGSC0003DMG400000644
